Organism: Porphyromonas uenonis 60-3
Category: Metabolite Pathway / Metabolic
Propagated by homology from SMP0001900

Reactions among these elements
1. Hydrogen Ion + NADPH + Ammonia <=> Water + NADP + L-Glutamic acid; enzyme: glutamate dehydrogenase
2. Oxoglutaric acid + NADPH + Ammonium + Hydrogen Ion => L-Glutamic acid + Water + NADP; enzyme: glutamate dehydrogenase, Glutamate dehydrogenase
3. Oxoglutaric acid + NADPH + Ammonia => NADP + Water + L-Glutamic acid; enzyme: Glutamate dehydrogenase

Proteins
L-aspartate oxidase; Glutamate dehydrogenase; Bifunctional purine biosynthesis protein PURH; Reductase; Phosphate transport system permease protein pstA

Genes in the diagram
PORUE0001_1763, nadB, gdh, purH, nqrB, PORUE0001_1616, pstA, htrA

Compounds and other labels in the diagram
3-Cyano-L-alanine; Acetyl-CoA; Adenosine diphosphate; Adenosine triphosphate; Ammonia; Ammonium; Coenzyme A; Hydrogen Ion; L-Glutamic acid; L-Glutamine; N-Acetyl-L-alanine; N-Acetyl-L-glutamic acid; NADP; NADPH; Ornithine; Oxoglutaric acid; Phosphate; Protein; Water; γ-Glutamyl-β-cyanoalanine

Pathway: L-glutamate metabolism II (SMP0531612)